UMP biosynthesis via de novo pathway in Cochlearius cochlearius

Class: Pyrimidine metabolism. Proteins placed by automatic annotation (unreviewed entries).

Sub-pathway: orotate from (S)-dihydroorotate (quinone route)
Step 1 of 1: dihydroorotate dehydrogenase (quinone) (EC 1.3.5.2). Genes: Dhodh (COCCOC_R02817, A0A7K8PTE4)
  (S)-dihydroorotate + a quinone = orotate + a quinol [RHEA:30187]

Sub-pathway: UMP from orotate
Step 2 of 2: orotidine-5'-phosphate decarboxylase (EC 4.1.1.23); orotate phosphoribosyltransferase (EC 2.4.2.10). Genes: Umps (COCCOC_R10685, A0A7K8P024)
  orotidine 5'-phosphate + H(+) = UMP + CO2 [RHEA:11596]
  orotidine 5'-phosphate + diphosphate = orotate + 5-phospho-alpha-D-ribose 1-diphosphate [RHEA:10380]
